Organism: Paraburkholderia graminis C4D1M. Proteins placed by automatic annotation (unreviewed entries).

Sub-pathway: XMP from IMP
Step 1 of 1: IMP dehydrogenase (EC 1.1.1.205). Genes: guaB (BgramDRAFT_2139, B1FYC1)
  IMP + NAD(+) + H2O = XMP + NADH + H(+) [RHEA:11708]

Pathway: XMP biosynthesis via de novo pathway (purine metabolism) in Paraburkholderia graminis C4D1M.
